Organism: Pseudomonas syringae pv. tomato str. DC3000. Proteins placed by automatic annotation (unreviewed entries).

Member: long-chain-acyl-CoA dehydrogenase (EC 1.3.8.8); medium-chain acyl-CoA dehydrogenase (EC 1.3.8.7). Genes: PSPTO_3857 (Q87YE3)
  a long-chain 2,3-saturated fatty acyl-CoA + oxidized [electron-transfer flavoprotein] + H(+) = a long-chain (2E)-enoyl-CoA + reduced [electron-transfer flavoprotein] [RHEA:17721]
  a medium-chain 2,3-saturated fatty acyl-CoA + oxidized [electron-transfer flavoprotein] + H(+) = a medium-chain (2E)-enoyl-CoA + reduced [electron-transfer flavoprotein] [RHEA:14477]
Other members. Genes: PSPTO_2719 (Q882B0)

Pathway: fatty acid beta-oxidation (lipid metabolism) in Pseudomonas syringae pv. tomato str. DC3000.
